Pathway: Arginine biosynthesis - Turicibacter sp. H121
KEGG pathway tur00220
Organism: Turicibacter sp. H121 (Prokaryotes > Bacteria > other Bacillota > Turicibacter)
Derived from the reference map by orthology, which does not show that the pathway is active here.
Class: Metabolism > Amino acid metabolism

Reactions
Ammonia => L-Glutamine. ATP + L-Glutamate + Ammonia <=> ADP + Orthophosphate + L-Glutamine (R00253, EC 6.3.1.2). Catalysed by glutamine synthetase: AT726_04975.
L-Glutamine => Carbamoyl phosphate. 2 ATP + L-Glutamine + HCO3- + H2O <=> 2 ADP + Orthophosphate + L-Glutamate + Carbamoyl phosphate (R00575, EC 6.3.5.5). Catalysed by carbamoyl-phosphate synthase large subunit: AT726_05005; carbamoyl-phosphate synthase small subunit: AT726_05010.
L-Glutamine => Ammonia. L-Glutamine + H2O <=> L-Glutamate + Ammonia (R00256, EC 6.3.5.5). Catalysed by carbamoyl-phosphate synthase large subunit: AT726_05005; carbamoyl-phosphate synthase small subunit: AT726_05010.
